MapMan bin: RNA biosynthesis > RNA polymerase II-dependent transcription > RNA polymerase-II assembly and nuclear import > nuclear import factor (GPN2/QQT1)
Species: Brassica napus
Database: MapMan bin assignment (PLAZA 5.0)
Identifier: 15.3.1.4
Parent bin: RNA biosynthesis > RNA polymerase II-dependent transcription > RNA polymerase-II assembly and nuclear import

Genes assigned to this bin (2):
- C04p19130
- A05p14350
